Pentose phosphate pathway in Acidaminococcus fermentans DSM 20731

Class: Carbohydrate degradation. Proteins placed by automatic annotation (unreviewed entries).

Sub-pathway: D-glyceraldehyde 3-phosphate and beta-D-fructose 6-phosphate from D-ribose 5-phosphate and D-xylulose 5-phosphate (non-oxidative stage)
Step 2 of 3: transaldolase (EC 2.2.1.2). Genes: tal (Acfer_1397, D2RL05)
  D-sedoheptulose 7-phosphate + D-glyceraldehyde 3-phosphate = D-erythrose 4-phosphate + beta-D-fructose 6-phosphate [RHEA:17053]
